# Cysteine and methionine metabolism - Klebsiella quasivariicola
KEGG pathway kqv00270
Organism: Klebsiella quasivariicola (Prokaryotes > Bacteria > Enterobacteria > Klebsiella)
Genes are placed on KEGG's reference pathway by orthology. The organism may not use every step.
Only part of this genome's gene assignments is listed here.
Class: Metabolism > Amino acid metabolism

Methionine salvage pathway (module M00034, complete in this genome):
Step 1: L-Methionine => S-Adenosyl-L-methionine. Orthophosphate + Diphosphate + S-Adenosyl-L-methionine <=> ATP + L-Methionine + H2O (R00177, EC 2.5.1.6). Catalysed by S-adenosylmethionine synthetase: metK (B8P98_03965).
Step 2: S-Adenosyl-L-methionine => S-Adenosylmethioninamine. Reaction R00178.
Step 3: S-Adenosylmethioninamine => 5'-Methylthioadenosine. S-Adenosylmethioninamine + Putrescine <=> 5'-Methylthioadenosine + Spermidine (R01920, EC 2.5.1.16). Catalysed by spermidine synthase: B8P98_23090.
Step 4: 5'-Methylthioadenosine => 5-Methylthio-D-ribose. 5'-Methylthioadenosine + H2O <=> Adenine + 5-Methylthio-D-ribose (R01401, EC 3.2.2.9). Catalysed by adenosylhomocysteine nucleosidase: mtnN (B8P98_22740).
Step 5: 5-Methylthio-D-ribose => S-Methyl-5-thio-D-ribose 1-phosphate. ATP + 5-Methylthio-D-ribose <=> ADP + S-Methyl-5-thio-D-ribose 1-phosphate (R04143, EC 2.7.1.100). Catalysed by 5-methylthioribose kinase: B8P98_20565.
* Alternative to steps 4-5: 5'-Methylthioadenosine => S-Methyl-5-thio-D-ribose 1-phosphate. 5'-Methylthioadenosine + Orthophosphate <=> Adenine + S-Methyl-5-thio-D-ribose 1-phosphate (R01402, EC 2.4.2.28). Catalysed by purine-nucleoside/S-methyl-5'-thioadenosine phosphorylase / adenosine deaminase: B8P98_06800, B8P98_11825.
Step 6: S-Methyl-5-thio-D-ribose 1-phosphate <=> S-Methyl-5-thio-D-ribulose 1-phosphate (R04420, EC 5.3.1.23). Catalysed by methylthioribose-1-phosphate isomerase: mtnA (B8P98_20560).
Step 7: S-Methyl-5-thio-D-ribulose 1-phosphate => 2,3-Diketo-5-methylthiopentyl-1-phosphate. Reaction R07392.
Step 8: 2,3-Diketo-5-methylthiopentyl-1-phosphate => 2-Hydroxy-3-keto-5-methylthiopentenyl-1-phosphate. Reaction R07393.
Step 9: 2-Hydroxy-3-keto-5-methylthiopentenyl-1-phosphate => 1,2-Dihydroxy-5-(methylthio)pent-1-en-3-one. Reaction R07394.
* Alternative to steps 8-9: 2,3-Diketo-5-methylthiopentyl-1-phosphate => 1,2-Dihydroxy-5-(methylthio)pent-1-en-3-one. 2,3-Diketo-5-methylthiopentyl-1-phosphate + H2O <=> 1,2-Dihydroxy-5-(methylthio)pent-1-en-3-one + Orthophosphate (R07395, EC 3.1.3.77). Catalysed by enolase-phosphatase E1: mtnC (B8P98_20465).
Step 10: 1,2-Dihydroxy-5-(methylthio)pent-1-en-3-one => 4-Methylthio-2-oxobutanoic acid. Reaction R07364.
Step 11: 4-Methylthio-2-oxobutanoic acid => L-Methionine. 4-Methylthio-2-oxobutanoic acid + L-Glutamate <=> L-Methionine + 2-Oxoglutarate (R07396, EC 2.6.1.57). Catalysed by aromatic-amino-acid transaminase: B8P98_26015. Alternatively: L-Glutamine + 4-Methylthio-2-oxobutanoic acid <=> 2-Oxoglutaramate + L-Methionine (R12507, EC 2.6.1.117). Catalysed by L-glutamine---4-(methylsulfanyl)-2-oxobutanoate aminotransferase: B8P98_15485.

Methionine biosynthesis, aspartate => homoserine => methionine (module M00017, partly present):
Step 1: L-Aspartate => 4-Phospho-L-aspartate. ATP + L-Aspartate <=> ADP + 4-Phospho-L-aspartate (R00480, EC 2.7.2.4). Catalysed by bifunctional aspartokinase / homoserine dehydrogenase 2: metL (B8P98_27155).
Step 2: 4-Phospho-L-aspartate => L-Aspartate 4-semialdehyde. L-Aspartate 4-semialdehyde + Orthophosphate + NADP+ <=> 4-Phospho-L-aspartate + NADPH + H+ (R02291, EC 1.2.1.11). Catalysed by aspartate-semialdehyde dehydrogenase: asd (B8P98_01635), asd (B8P98_13705).
Step 3: L-Aspartate 4-semialdehyde <=> L-Homoserine. L-Homoserine + NAD+ <=> L-Aspartate 4-semialdehyde + NADH + H+ (R01773, EC 1.1.1.3). Catalysed by bifunctional aspartokinase / homoserine dehydrogenase 2: metL. Alternatively: L-Homoserine + NADP+ <=> L-Aspartate 4-semialdehyde + NADPH + H+ (R01775, EC 1.1.1.3). Catalysed by bifunctional aspartokinase / homoserine dehydrogenase 2: metL.
Step 4: L-Homoserine <=> O-Succinyl-L-homoserine. Reaction R01777.
Step 5: O-Succinyl-L-homoserine => L-Cystathionine. O-Succinyl-L-homoserine + L-Cysteine <=> L-Cystathionine + Succinate (R03260, EC 2.5.1.48). Catalysed by cystathionine gamma-synthase: B8P98_27160.
Step 6: From the product of step 3: L-Homoserine => O-Phospho-L-homoserine. Reaction R01771.
Step 7: O-Phospho-L-homoserine => L-Cystathionine. Reaction R13363.
Step 8: L-Cystathionine => L-Homocysteine. Reaction R01286.
Step 9: L-Homocysteine => L-Methionine. Reaction R00946 or R04405.

Methionine degradation (module M00035, partly present):
Step 1: L-Methionine => S-Adenosyl-L-methionine. Reaction R00177 (metK), as in step 1 of module M00034.
Step 2: S-Adenosyl-L-methionine => S-Adenosyl-L-homocysteine. S-Adenosyl-L-methionine + DNA cytosine <=> S-Adenosyl-L-homocysteine + 5-Methylcytosine in DNA (R04858, EC 2.1.1.37). Catalysed by DNA (cytosine-5)-methyltransferase 1: B8P98_10175, B8P98_22220.
Step 3: S-Adenosyl-L-homocysteine => L-Homocysteine. S-Adenosyl-L-homocysteine + H2O <=> Adenosine + L-Homocysteine (R00192, EC 3.13.2.1). Catalysed by adenosylhomocysteinase: B8P98_09635.
Step 4: L-Serine + L-Homocysteine => L-Cystathionine. Reaction R01290.

Further reactions:
* S-Adenosyl-L-homocysteine => S-Ribosyl-L-homocysteine. S-Adenosyl-L-homocysteine + H2O <=> S-Ribosyl-L-homocysteine + Adenine (R00194, EC 3.2.2.9). Catalysed by adenosylhomocysteine nucleosidase: mtnN.
* O-Acetyl-L-serine + Hydrogen sulfide => L-Cysteine. O-Acetyl-L-serine + Hydrogen sulfide <=> L-Cysteine + Acetate (R00897, EC 2.5.1.47). Catalysed by cysteine synthase: cysK (B8P98_07905), B8P98_21510.
* O-Acetyl-L-homoserine => L-Homocysteine. O-Acetyl-L-homoserine + Thiosulfate + Thioredoxin + H+ <=> L-Homocysteine + Sulfite + Thioredoxin disulfide + Acetate (R02026). Catalysed by cystathionine gamma-synthase: B8P98_27160.
* O-Acetyl-L-homoserine => L-Cystathionine. O-Acetyl-L-homoserine + L-Cysteine <=> L-Cystathionine + Acetate (R03217, EC 2.5.1.48). Catalysed by cystathionine gamma-synthase: B8P98_27160.
* O-Succinyl-L-homoserine => 2-Oxobutanoate. O-Succinyl-L-homoserine + H2O <=> 2-Oxobutanoate + Succinate + Ammonia (R00999, EC 2.5.1.48). Catalysed by cystathionine gamma-synthase: B8P98_27160.
* (S)-2-Aminobutanoate => gamma-L-Glutamyl-L-2-aminobutyrate. ATP + L-Glutamate + (S)-2-Aminobutanoate <=> ADP + Orthophosphate + gamma-L-Glutamyl-L-2-aminobutyrate (R10993, EC 6.3.2.2). Catalysed by glutamate---cysteine ligase: gshA (B8P98_06090).
* O-Succinyl-L-homoserine => L-Homocysteine. O-Succinyl-L-homoserine + Hydrogen sulfide <=> L-Homocysteine + Succinate (R01288, EC 2.5.1.48). Catalysed by cystathionine gamma-synthase: B8P98_27160.
* 3-Sulfino-L-alanine => 3-Sulfinylpyruvate. 3-Sulfino-L-alanine + 2-Oxoglutarate <=> 3-Sulfinylpyruvate + L-Glutamate (R02619, EC 2.6.1.1). Catalysed by aspartate aminotransferase: B8P98_18470.
* L-Cysteine <=> Mercaptopyruvate. L-Cysteine + 2-Oxoglutarate <=> Mercaptopyruvate + Glutamate (R00896, EC 2.6.1.1). Catalysed by aspartate aminotransferase: B8P98_18470.
* L-Cysteate <=> 3-Sulfopyruvate. L-Cysteate + 2-Oxoglutarate <=> 3-Sulfopyruvate + L-Glutamate (R02433, EC 2.6.1.1). Catalysed by aspartate aminotransferase: B8P98_18470.
* L-Serine => Dehydroalanine. L-Serine <=> Dehydroalanine + H2O (R00590, EC 4.3.1.17). Catalysed by L-serine dehydratase: B8P98_05385.
* O-Phospho-L-serine <=> 3-Phosphonooxypyruvate. O-Phospho-L-serine + 2-Oxoglutarate <=> 3-Phosphonooxypyruvate + L-Glutamate (R04173, EC 2.6.1.52). Catalysed by phosphoserine aminotransferase: B8P98_18585.
* 3-Phosphonooxypyruvate <=> 3-Phospho-D-glycerate. 3-Phospho-D-glycerate + NAD+ <=> 3-Phosphonooxypyruvate + NADH + H+ (R01513, EC 1.1.1.95). Catalysed by D-3-phosphoglycerate dehydrogenase / 2-oxoglutarate reductase: B8P98_22280, B8P98_26935.
* O-Phospho-L-serine => L-Cysteine. O-Phospho-L-serine + Hydrogen sulfide <=> L-Cysteine + Orthophosphate (R07274, EC 2.5.1.47). Catalysed by cysteine synthase: cysK, B8P98_21510.
* (2R)-3-Sulfolactate <=> 3-Sulfopyruvate. (2R)-3-Sulfolactate + NAD+ <=> 3-Sulfopyruvate + NADH + H+ (R07136, EC 1.1.1.37). Catalysed by malate dehydrogenase: B8P98_02470.

Modules complete in this genome:
* Cysteine biosynthesis, serine => cysteine (M00021)
* Methionine salvage pathway (M00034)
